A KEGG organism pathway
Organism: Amygdalobacter indicium (Prokaryotes > Bacteria > Clostridia > Amygdalobacter)
Projected from a reference pathway through KEGG orthologs, so not all of it need apply to this organism.
Only part of this genome's gene assignments is listed here.

Interactions and regulation (reference wiring, genes placed by orthology):
* Key: -> activation, -| inhibition, => induced expression, =| repressed expression, --- binding, -+- dissociation, ..> indirect effect, -/- lost interaction, ... state change.
* Orthophosphate is linked to PYS61_00360 [senX3] (relation type not given)
* Oxygen is linked to PYS61_04035 [resE] (relation type not given)

Genes:
* PYS61_04280: NAD-dependent malic enzyme [K00027; EC 1.1.1.38]
* citF (PYS61_02755): citrate lyase subunit alpha [K01643; EC 2.8.3.10]
* PYS61_02750: aldolase\/citrate lyase family protein [K01644; EC 4.1.3.34]
* citD (PYS61_02745): citrate lyase subunit gamma (acyl carrier protein) [K01646]
* PYS61_02720: [citrate (pro-3S)-lyase] ligase [K01910; EC 6.2.1.22]
* glnA (PYS61_06155): type I glutamate--ammonia ligase [K01915; EC 6.3.1.2]
* PYS61_04930: ATPase, T2SS\/T4P\/T4SS family [K02283; EC 7.4.2.8]
* dnaA (PYS61_01910): chromosomal replication initiator protein [K02313]
* PYS61_03685: trypsin-like peptidase domain-containing protein [K04771; EC 3.4.21.107]
* citX (PYS61_02740): citrate lyase holo-[acyl-carrier protein] synthase [K05964; EC 2.7.7.61]
* PYS61_02735: triphosphoribosyl-dephospho-CoA synthase [K05966; EC 2.4.2.52]
* PYS61_04035: ATP-binding protein [K07651; EC 2.7.13.3]
* PYS61_03970: ATP-binding protein [K07652; EC 2.7.13.3]
* PYS61_00360: ATP-binding protein [K07768; EC 2.7.13.3]
* dctP (PYS61_01005): TRAP-type transport system periplasmic protein [K11688]

This pathway is Two-component system - Amygdalobacter indicium.
KEGG pathway aim02020
Class: Environmental Information Processing > Signal transduction
